neurodevelopmental disorder with structural brain abnormalities and craniofacial abnormalities
Mus musculus, Rat Genome Database disease ontology annotations

A congenital nervous system abnormality characterized by ventriculomegaly, cerebellar hypoplasia, corpus callosum agenesis, abnormal head size, and abnormal craniofacial and skeletal defects including bilateral clubfeet that has material basis in homozygous mutation in the SNAPIN gene on chromosome 1q21.

Identifier: DOID:0070714
Synonyms: NEDBAC
Parent terms: is a autosomal recessive disease; is a congenital nervous system abnormality
Evidence codes: ISO sequence orthology

Genes annotated directly (1):
- Snapin (SNAP-associated protein): ISO from OMIM; ISO from ClinVar PMID:25741868
